Glycine biosynthesis in Desulfuromonas thiophila

Class: Amino-acid biosynthesis. Proteins placed by automatic annotation (unreviewed entries).

Sub-pathway: glycine from L-serine
Step 1 of 1: glycine hydroxymethyltransferase (EC 2.1.2.1). Genes: glyA (SAMN05661003_10472, A0A1G7AJ37)
  (6R)-5,10-methylene-5,6,7,8-tetrahydrofolate + glycine + H2O = (6S)-5,6,7,8-tetrahydrofolate + L-serine [RHEA:15481]
